Organism: Chlamydomonas reinhardtii
Source: MapMan bin assignment (PLAZA 5.0)

Genes assigned to this bin (1):
- CHLRE_02g075650v5 (uncharacterized protein)

MapMan bin: RNA processing > pre-mRNA splicing > spliceosome-associated non-snRNP MOS4-associated complex (MAC) > associated components > component MAC5
Identifier: 16.2.5.2.1
Parent bin: RNA processing > pre-mRNA splicing > spliceosome-associated non-snRNP MOS4-associated complex (MAC) > associated components
